Organism: Baryphthengus martii. Proteins placed by automatic annotation (unreviewed entries).

Sub-pathway: 5-amino-1-(5-phospho-D-ribosyl)imidazole from N(2)-formyl-N(1)-(5-phospho-D-ribosyl)glycinamide
Step 2 of 2: phosphoribosylformylglycinamidine cyclo-ligase (EC 6.3.3.1); phosphoribosylamine--glycine ligase (EC 6.3.4.13); phosphoribosylglycinamide formyltransferase 1 (EC 2.1.2.2). Genes: Gart (BARMAR_R06375, A0A7K9EIL9)
  2-formamido-N(1)-(5-O-phospho-beta-D-ribosyl)acetamidine + ATP = 5-amino-1-(5-phospho-beta-D-ribosyl)imidazole + ADP + phosphate + H(+) [RHEA:23032]
  5-phospho-beta-D-ribosylamine + glycine + ATP = N(1)-(5-phospho-beta-D-ribosyl)glycinamide + ADP + phosphate + H(+) [RHEA:17453]
  N(1)-(5-phospho-beta-D-ribosyl)glycinamide + (6R)-10-formyltetrahydrofolate = N(2)-formyl-N(1)-(5-phospho-beta-D-ribosyl)glycinamide + (6S)-5,6,7,8-tetrahydrofolate + H(+) [RHEA:15053]

Not placed at a step:
Other members. Genes: Airc (BARMAR_R07691, A0A7K9ERY6)

Pathway: IMP biosynthesis via de novo pathway (purine metabolism) in Baryphthengus martii.
